# Photosynthesis > photophosphorylation > photosystem II > photosynthetic acclimation > thylakoid grana stacking

Organism: Phyllostachys edulis
Source: MapMan bin assignment (PLAZA 5.0)

Photosynthesis > photophosphorylation > photosystem II > photosynthetic acclimation > thylakoid grana stacking > regulatory factor (RIQ) (3):
- PH02Gene35226
- PH02Gene36057
- PH02Gene11972

Photosynthesis > photophosphorylation > photosystem II > photosynthetic acclimation > thylakoid grana stacking > regulatory factor (CURT) (16):
- PH02Gene01287
- PH02Gene23007
- PH02Gene29532
- PH02Gene41785
- PH02Gene45950
- PH02Gene42651
- PH02Gene15241
- PH02Gene46437
- PH02Gene10756
- PH02Gene32235
- PH02Gene08114
- PH02Gene15397
- PH02Gene42649
- PH02Gene00784
- PH02Gene05298
- PH02Gene32025

Identifier: 1.1.1.5.4
Parent bin: Photosynthesis > photophosphorylation > photosystem II > photosynthetic acclimation
Child terms with annotated genes: Photosynthesis > photophosphorylation > photosystem II > photosynthetic acclimation > thylakoid grana stacking > regulatory factor (RIQ) (3); Photosynthesis > photophosphorylation > photosystem II > photosynthetic acclimation > thylakoid grana stacking > regulatory factor (CURT) (16)
